Escherichia coli S17-1

Carbohydrate-active enzymes of this genome, by CAZy family (locus or protein name [GenBank protein]).
Taxonomy ID: 562
Lineage: cellular organisms; Bacteria; Pseudomonadati; Pseudomonadota; Gammaproteobacteria; Enterobacterales; Enterobacteriaceae; Escherichia
Glycoside Hydrolases (GH) in 48 proteins; GlycosylTransferases (GT) in 43 proteins; Carbohydrate Esterases (CE) in 6 proteins; Carbohydrate-Binding Modules (CBM) in 10 proteins

GH1
  FGH86_20960 [QCW48592.1]
  FGH86_01795 [QCW45155.1]
  FGH86_02735 [QCW45325.1]
GH2
  FGH86_15755 [QCW47673.1]
  FGH86_00945 (EbgA) [QCW44997.1]
  FGH86_08275 (UidA) [QCW46329.1]
GH3
  FGH86_05620 (BglX) [QCW45857.1]
  FGH86_10990 (NagZ) [QCW46810.1]
GH4
  FGH86_18885 (MelA) [QCW48225.1]
  FGH86_07675 [QCW46217.1]
GH8
  FGH86_21990 (BcsZ) [QCW48782.1]
GH13
  FGH86_06685 (AmyA) [QCW46034.1]
  FGH86_09880 [QCW46615.1]
  FGH86_18270 (TreC) [QCW48113.1]
  FGH86_21765 (MalS) [QCW48740.1]
GH23
  FGH86_10525 (EmtA) [QCW46724.1]
  FGH86_03490 (MltF) [QCW45456.1]
  FGH86_17470 (SltY) [QCW47974.1]
  FGH86_01490 (MltC) [QCW49040.1]
GH23+CBM50+CBM50
  FGH86_16365 (MltD) [QCW47773.1]
GH24
  FGH86_14900 [QCW49143.1]
  FGH86_08610 [QCW46388.1]
  FGH86_13790 [QCW47320.1]
  FGH86_15620 [QCW49152.1]
GH25
  FGH86_05770 [QCW45885.1]
GH31
  FGH86_20100 (YihQ) [QCW48445.1]
  FGH86_21310 (YicI) [QCW48655.1]
GH37
  FGH86_10505 [QCW46720.1]
  FGH86_22050 (TreF) [QCW48794.1]
GH38
  FGH86_12895 (MngB) [QCW47163.1]
GH43+CBM91
  FGH86_16145 [QCW47738.1]
GH63
  FGH86_00925 [QCW44993.1]
GH65
  FGH86_09845 (YcjT) [QCW46608.1]
GH73
  FGH86_11115 (FlgJ) [QCW46835.1]
GH77
  FGH86_22575 (MalQ) [QCW48894.1]
GH102
  FGH86_02240 (MltA) [QCW45232.1]
GH103
  FGH86_02815 (MltB) [QCW45340.1]
GH186
  FGH86_11275 (MdoG) [QCW49120.1]
  FGH86_09300 [QCW46513.1]
GHnc
  FGH86_15100 [QCW47560.1]
  FGH86_21770 [QCW48741.1]
  FGH86_02020 [QCW45194.1]
  FGH86_11040 (YceG) [QCW46820.1]
GT2
  FGH86_06000 (WcaA) [QCW45924.1]
  FGH86_21980 (BcsA) [QCW48780.1]
  FGH86_05010 (ArnC) [QCW45742.1]
  FGH86_14670 [QCW47484.1]
  FGH86_21515 (WaaH) [QCW48694.1]
  FGH86_11405 (PgaC) [QCW46887.1]
  FGH86_11270 (MdoH) [QCW46866.1]
  FGH86_06020 (WcaE) [QCW45928.1]
  FGH86_04515 [QCW45649.1]
GT4
  FGH86_21450 (WaaB) [QCW48681.1]
  FGH86_21435 (RfaG) [QCW48678.1]
  FGH86_06135 [QCW45948.1]
  FGH86_06075 (WcaL) [QCW45938.1]
  FGH86_06045 (WcaI) [QCW45932.1]
GT5
  FGH86_22515 (GlgA) [QCW48883.1]
GT8
  FGH86_21455 (WaaO) [QCW48682.1]
  FGH86_21460 (RfaJ) [QCW48683.1]
GT9
  FGH86_21485 (RfaC) [QCW48688.1]
  FGH86_21475 [QCW48686.1]
  FGH86_21490 (RfaF) [QCW48689.1]
  FGH86_21430 (RfaQ) [QCW48677.1]
GT19
  FGH86_16515 (LpxB) [QCW47797.1]
GT20
  FGH86_06845 (OtsA) [QCW46062.1]
GT26
  FGH86_20520 (RffM) [QCW48517.1]
GT28
  FGH86_16970 (MurG) [QCW47884.1]
GT30
  FGH86_21425 [QCW48676.1]
GT35
  FGH86_22570 (MalP) [QCW48893.1]
  FGH86_22520 [QCW48884.1]
GT51
  FGH86_00295 (MtgA) [QCW44875.1]
  FGH86_03685 (PbpC) [QCW45494.1]
  FGH86_22675 (MrcA) [QCW48914.1]
  FGH86_16685 (MrcB) [QCW47829.1]
GT56
  FGH86_20530 (RffT) [QCW48519.1]
GT73
  FGH86_21470 (WaaZ) [QCW48685.1]
GT83
  FGH86_04995 (ArnT) [QCW45739.1]
GT113
  FGH86_06125 (WbbI) [QCW49069.1]
GT119
  FGH86_13375 (MrdB) [QCW47242.1]
  FGH86_16975 (FtsW) [QCW47885.1]
GT120
  FGH86_20525 (WzyE) [QCW48518.1]
GT121
  FGH86_21480 [QCW48687.1]
GT131
  FGH86_06120 (WzY) [QCW45946.1]
GTnc
  FGH86_13710 (NrfB) [QCW47306.1]
  FGH86_06010 (WcaC) [QCW45926.1]
CE4+GH153
  FGH86_11400 (PgaB) [QCW46886.1]
CE8
  FGH86_12685 [QCW47130.1]
CE9
  FGH86_13185 (NagA) [QCW47212.1]
CE11
  FGH86_16940 (LpxC) [QCW47878.1]
CEnc
  FGH86_07680 (ChbG) [QCW46218.1]
  FGH86_17900 [QCW48052.1]
CBM5+CBM5+CBM5+CBM5+CBM5+GH18
  FGH86_22970 (ChiA) [QCW48972.1]
CBM34+GH13
  FGH86_14475 (MalZ) [QCW47449.1]
CBM48+GH13
  FGH86_22505 (GlgX) [QCW48881.1]
  FGH86_22500 (GlgB) [QCW48880.1]
CBM50
  FGH86_01980 [QCW45191.1]
  FGH86_02980 (KbP) [QCW45369.1]
  FGH86_07040 (MepM) [QCW46099.1]
  FGH86_02600 (NlpD) [QCW45300.1]